Organism: Ectopseudomonas toyotomiensis. Proteins placed by automatic annotation (unreviewed entries).

Other members. Genes: SAMN05216177_104332 (A0A1I5SME9)

Pathway: nitrate reduction (assimilation) (nitrogen metabolism) in Ectopseudomonas toyotomiensis.
